Tetrahydrofolate biosynthesis in Halovibrio salipaludis

Class: Cofactor biosynthesis. Proteins placed by automatic annotation (unreviewed entries).

Sub-pathway: 2-amino-4-hydroxy-6-hydroxymethyl-7,8-dihydropteridine diphosphate from 7,8-dihydroneopterin triphosphate
Step 3 of 4: dihydroneopterin aldolase (EC 4.1.2.25); 7,8-dihydroneopterin epimerase (EC 5.1.99.8). Genes: folB (CK501_15235, A0A2A2EWM2)
  7,8-dihydroneopterin = 6-hydroxymethyl-7,8-dihydropterin + glycolaldehyde [RHEA:10540]
  7,8-dihydroneopterin = 7,8-dihydromonapterin [RHEA:45328]

Sub-pathway: 7,8-dihydrofolate from 2-amino-4-hydroxy-6-hydroxymethyl-7,8-dihydropteridine diphosphate and 4-aminobenzoate
Step 1 of 2: dihydropteroate synthase (EC 2.5.1.15). Genes: folP (CK501_14780, A0A2A2EYF1)
  (7,8-dihydropterin-6-yl)methyl diphosphate + 4-aminobenzoate = 7,8-dihydropteroate + diphosphate [RHEA:19949]

Sub-pathway: 5,6,7,8-tetrahydrofolate from 7,8-dihydrofolate
Step 1 of 1: dihydrofolate reductase (EC 1.5.1.3). Genes: CK501_12030 (A0A2A2F538)
  (6S)-5,6,7,8-tetrahydrofolate + NADP(+) = 7,8-dihydrofolate + NADPH + H(+) [RHEA:15009]

Not placed at a step:
Other members. Genes: folK (CK501_15240, A0A2A2EXG6), folK (CK501_15260, A0A2A2EXI9)
